A KEGG organism pathway
Organism: Denitrobacterium detoxificans (Prokaryotes > Bacteria > Actinomycetota > Denitrobacterium)
Derived from the reference map by orthology, which does not show that the pathway is active here.

Reactions:
  L-Tyrosine => L-Tyrosyl-tRNA(Tyr). ATP + L-Tyrosine + tRNA(Tyr) <=> AMP + Diphosphate + L-Tyrosyl-tRNA(Tyr) (R02918, EC 6.1.1.1). Catalysed by tyrosyl-tRNA synthetase: AAY81_01900.
  L-Alanine => L-Alanyl-tRNA. ATP + L-Alanine + tRNA(Ala) <=> AMP + Diphosphate + L-Alanyl-tRNA (R03038, EC 6.1.1.7). Catalysed by alanyl-tRNA synthetase: AAY81_03630.
  L-Arginine => L-Arginyl-tRNA(Arg). ATP + L-Arginine + tRNA(Arg) <=> AMP + Diphosphate + L-Arginyl-tRNA(Arg) (R03646, EC 6.1.1.19). Catalysed by arginyl-tRNA synthetase: AAY81_05275.
  L-Asparaginyl-tRNA(Asn) => L-Aspartyl-tRNA(Asn). L-Asparaginyl-tRNA(Asn) + L-Glutamate + Orthophosphate + ADP <=> L-Aspartyl-tRNA(Asn) + L-Glutamine + ATP + H2O (R04212, EC 6.3.5.6). Catalysed by aspartyl-tRNA(Asn)/glutamyl-tRNA(Gln) amidotransferase subunit A: AAY81_07555; aspartyl-tRNA(Asn)/glutamyl-tRNA(Gln) amidotransferase subunit B: AAY81_07550; aspartyl-tRNA(Asn)/glutamyl-tRNA(Gln) amidotransferase subunit C: AAY81_07560.
  L-Cysteine => L-Cysteinyl-tRNA(Cys). ATP + L-Cysteine + tRNA(Cys) <=> AMP + Diphosphate + L-Cysteinyl-tRNA(Cys) (R03650, EC 6.1.1.16). Catalysed by cysteinyl-tRNA synthetase: AAY81_01410.
  Glutaminyl-tRNA => L-Glutamyl-tRNA(Gln). Glutaminyl-tRNA + L-Glutamate + Orthophosphate + ADP <=> L-Glutamyl-tRNA(Gln) + L-Glutamine + ATP + H2O (R03905, EC 6.3.5.7). Catalysed by aspartyl-tRNA(Asn)/glutamyl-tRNA(Gln) amidotransferase subunit A: AAY81_07555; aspartyl-tRNA(Asn)/glutamyl-tRNA(Gln) amidotransferase subunit B: AAY81_07550; aspartyl-tRNA(Asn)/glutamyl-tRNA(Gln) amidotransferase subunit C: AAY81_07560.
  Glycine => Glycyl-tRNA(Gly). ATP + Glycine + tRNA(Gly) <=> AMP + Diphosphate + Glycyl-tRNA(Gly) (R03654, EC 6.1.1.14). Catalysed by glycyl-tRNA synthetase alpha chain: AAY81_04285; glycyl-tRNA synthetase beta chain: AAY81_04290.
  L-Histidine => L-Histidyl-tRNA(His). ATP + L-Histidine + tRNA(His) <=> AMP + Diphosphate + L-Histidyl-tRNA(His) (R03655, EC 6.1.1.21). Catalysed by histidyl-tRNA synthetase: AAY81_02400.
  L-Isoleucine => L-Isoleucyl-tRNA(Ile). ATP + L-Isoleucine + tRNA(Ile) <=> AMP + Diphosphate + L-Isoleucyl-tRNA(Ile) (R03656, EC 6.1.1.5). Catalysed by isoleucyl-tRNA synthetase: AAY81_06300.
  L-Leucine => L-Leucyl-tRNA. ATP + L-Leucine + tRNA(Leu) <=> AMP + Diphosphate + L-Leucyl-tRNA (R03657, EC 6.1.1.4). Catalysed by leucyl-tRNA synthetase: AAY81_01430.
  L-Lysine => L-Lysyl-tRNA. ATP + L-Lysine + tRNA(Lys) <=> AMP + Diphosphate + L-Lysyl-tRNA (R03658, EC 6.1.1.6). Catalysed by lysyl-tRNA synthetase, class II: AAY81_01245.
  L-Methionine => L-Methionyl-tRNA. ATP + L-Methionine + tRNA(Met) <=> AMP + Diphosphate + L-Methionyl-tRNA (R03659, EC 6.1.1.10). Catalysed by methionyl-tRNA synthetase: AAY81_06835, AAY81_02855.
  L-Methionyl-tRNA + 10-Formyltetrahydrofolate <=> Tetrahydrofolate + N-Formylmethionyl-tRNA (R03940, EC 2.1.2.9). Catalysed by methionyl-tRNA formyltransferase: AAY81_06135.
  L-Phenylalanine => L-Phenylalanyl-tRNA(Phe). ATP + L-Phenylalanine + tRNA(Phe) <=> AMP + Diphosphate + L-Phenylalanyl-tRNA(Phe) (R03660, EC 6.1.1.20). Catalysed by phenylalanyl-tRNA synthetase alpha chain: pheS (AAY81_01830); phenylalanyl-tRNA synthetase beta chain: AAY81_01835.
  L-Proline => L-Prolyl-tRNA(Pro). ATP + L-Proline + tRNA(Pro) <=> AMP + Diphosphate + L-Prolyl-tRNA(Pro) (R03661, EC 6.1.1.15). Catalysed by prolyl-tRNA synthetase: AAY81_02600.
  L-Serine => L-Seryl-tRNA(Ser). ATP + L-Serine + tRNA(Ser) <=> AMP + Diphosphate + L-Seryl-tRNA(Ser) (R03662, EC 6.1.1.11). Catalysed by seryl-tRNA synthetase: AAY81_08025.
  L-Threonine => L-Threonyl-tRNA(Thr). ATP + L-Threonine + tRNA(Thr) <=> AMP + Diphosphate + L-Threonyl-tRNA(Thr) (R03663, EC 6.1.1.3). Catalysed by threonyl-tRNA synthetase: AAY81_06600.
  L-Tryptophan => L-Tryptophanyl-tRNA(Trp). ATP + L-Tryptophan + tRNA(Trp) <=> AMP + Diphosphate + L-Tryptophanyl-tRNA(Trp) (R03664, EC 6.1.1.2). Catalysed by tryptophanyl-tRNA synthetase: AAY81_05325.
  L-Valine => L-Valyl-tRNA(Val). ATP + L-Valine + tRNA(Val) <=> AMP + Diphosphate + L-Valyl-tRNA(Val) (R03665, EC 6.1.1.9). Catalysed by valyl-tRNA synthetase: AAY81_06610.
  L-Aspartate => L-Aspartyl-tRNA(Asp). tRNA(Asp) + L-Aspartate + ATP <=> L-Aspartyl-tRNA(Asp) + Diphosphate + AMP (R05577, EC 6.1.1.12). Catalysed by aspartyl-tRNA synthetase: AAY81_02405.
  L-Glutamate => L-Glutamyl-tRNA(Glu). tRNA(Glu) + L-Glutamate + ATP <=> L-Glutamyl-tRNA(Glu) + Diphosphate + AMP (R05578, EC 6.1.1.17). Catalysed by glutamyl-tRNA synthetase: AAY81_05155.
  L-Serine => L-Seryl-tRNA(Sec). ATP + L-Serine + tRNA(Sec) <=> AMP + Diphosphate + L-Seryl-tRNA(Sec) (R08218, EC 6.1.1.11). Catalysed by seryl-tRNA synthetase: AAY81_08025.
  L-Seryl-tRNA(Sec) => L-Selenocysteinyl-tRNA(Sec). L-Seryl-tRNA(Sec) + Selenophosphoric acid <=> L-Selenocysteinyl-tRNA(Sec) + Orthophosphate (R08219, EC 2.9.1.1). Catalysed by L-seryl-tRNA(Ser) seleniumtransferase: AAY81_02455.

Other genes on the map:
  AAY81_02630: tRNA-Ala [K14218]
  AAY81_02880: tRNA-Ala [K14218]
  AAY81_00045: tRNA-Ala [K14218]
  AAY81_06545: tRNA-Arg [K14219]
  AAY81_07525: tRNA-Arg [K14219]
  AAY81_07535: tRNA-Arg [K14219]
  AAY81_08110: tRNA-Arg [K14219]
  AAY81_05250: tRNA-Arg [K14219]
  AAY81_05300: tRNA-Asn [K14220]
  AAY81_04665: tRNA-Asp [K14221]
  AAY81_04705: tRNA-Asp [K14221]
  AAY81_05550: tRNA-Cys [K14222]
  AAY81_07040: tRNA-Gln [K14223]
  AAY81_03885: tRNA-Gln [K14223]
  AAY81_04460: tRNA-Glu [K14224]
  AAY81_03890: tRNA-Glu [K14224]
  AAY81_09915: tRNA-Gly [K14225]
  AAY81_05545: tRNA-Gly [K14225]
  AAY81_09330: tRNA-Gly [K14225]
  AAY81_04330: tRNA-Gly [K14225]
  AAY81_05295: tRNA-His [K14226]
  AAY81_00040: tRNA-Ile [K14227]
  AAY81_02265: tRNA-Leu [K14228]
  AAY81_06630: tRNA-Leu [K14228]
  AAY81_02130: tRNA-Leu [K14228]
  AAY81_08040: tRNA-Leu [K14228]
  AAY81_05535: tRNA-Leu [K14228]
  AAY81_00570: tRNA-Lys [K14229]
  AAY81_05290: tRNA-Lys [K14229]
  AAY81_07150: tRNA-Met [K14230]
  AAY81_05310: tRNA-Met [K14230]
  AAY81_09865: tRNA-Met [K14230]
  AAY81_01720: tRNA-Phe [K14231]
  AAY81_04325: tRNA-Pro [K14232]
  AAY81_01230: tRNA-Pro [K14232]
  AAY81_06250: tRNA-Pro [K14232]
  AAY81_01640: tRNA-Ser [K14233]
  AAY81_01645: tRNA-Ser [K14233]
  AAY81_07760: tRNA-Ser [K14233]
  AAY81_08125: tRNA-Ser [K14233]
  AAY81_05220: tRNA-Thr [K14234]
  AAY81_08630: tRNA-Thr [K14234]
  AAY81_07155: tRNA-Thr [K14234]
  AAY81_07135: tRNA-Trp [K14235]
  AAY81_07160: tRNA-Tyr [K14236]
  AAY81_05555: tRNA-Val [K14237]
  AAY81_02145: tRNA-Val [K14237]
  AAY81_05305: tRNA-Val [K14237]

The pathway described above: Aminoacyl-tRNA biosynthesis - Denitrobacterium detoxificans
KEGG pathway ddt00970
Class: Genetic Information Processing > Translation
